Valine, leucine, and isoleucine metabolism in Thiobacillus denitrificans RG
Subsystem of EMBL GEMs Thiobacillus denitrificans RG, a genome-scale metabolic model of Thiobacillus denitrificans RG. It holds 15 reactions and 14 genes.
The model file names no subsystems; reactions are grouped by the subsystem or pathway that their identifiers have in BiGG, VMH, KEGG or MetaCyc, so a group may be only a fragment of its pathway.

- H+ + 2 Pyruvate => (S)-2-Acetolactate + CO2 in the cytosol. Acetolactate synthase (EC 2.2.1.6), encoded by WP_059751748.1 and WP_059751750.1.
- (R)-2,3-Dihydroxy-3-methylbutanoate + NADP+ <=> (S)-2-Acetolactate + H+ + NADPH in the cytosol. Ketol-acid reductoisomerase (2,3-dihydroxy-3-methylbutanoate) (EC 1.1.1.86), encoded by WP_059751752.1.
- (R)-2,3-Dihydroxy-3-methylbutanoate => 3-Methyl-2-oxobutanoate + H2O in the cytosol. Dihydroxy-acid dehydratase (2,3-dihydroxy-3-methylbutanoate) (EC 4.2.1.9), encoded by WP_059753793.1 or WP_059756131.1.
- 3-Methyl-2-oxobutanoate + Acetyl-CoA + H2O => 3-Carboxy-3-hydroxy-4-methylpentanoate + CoA + H+ in the cytosol. 2-isopropylmalate synthase (EC 2.3.3.13), encoded by WP_059751759.1.
- 2-Isopropylmaleate + H2O <=> 3-Carboxy-3-hydroxy-4-methylpentanoate in the cytosol. 2-isopropylmalate hydratase (EC 4.2.1.33), encoded by WP_059752100.1 or (WP_059751395.1 and WP_059751400.1) or (WP_059752133.1 and WP_059752134.1).
- 2-Oxoglutarate + L-Valine <=> 3-Methyl-2-oxobutanoate + L-Glutamate in the cytosol. Valine transaminase (EC 2.6.1.6), encoded by WP_059751200.1.
- 2-Oxoglutarate + L-Isoleucine <=> (S)-3-Methyl-2-oxopentanoate + L-Glutamate in the cytosol. Isoleucine transaminase (EC 2.6.1.42), encoded by WP_059751200.1.
- 4-Methyl-2-oxopentanoate + L-Glutamate => 2-Oxoglutarate + L-Leucine in the cytosol. Leucine transaminase (irreversible) (EC 2.6.1.67), encoded by WP_059751200.1.
- 3-Carboxy-2-hydroxy-4-methylpentanoate + NAD+ => 3-Carboxy-4-methyl-2-oxopentanoate + H+ + NADH in the cytosol. 3-isopropylmalate dehydrogenase (EC 1.1.1.85), encoded by WP_059751390.1.
- 3-Carboxy-4-methyl-2-oxopentanoate + H+ => 4-Methyl-2-oxopentanoate + CO2 in the cytosol. 2-Oxo-4-methyl-3-carboxypentanoate decarboxylation (EC 1.1.1.85), spontaneous (no gene).
- 3-Carboxy-2-hydroxy-4-methylpentanoate <=> 2-Isopropylmaleate + H2O in the cytosol. 3-isopropylmalate dehydratase (EC 4.2.1.33), encoded by WP_059752100.1 or (WP_059751395.1 and WP_059751400.1) or (WP_059752133.1 and WP_059752134.1).
- L-Threonine => 2-Oxobutanoate + Ammonium in the cytosol. L-threonine deaminase (EC 4.3.1.19), encoded by WP_059752271.1.
- 2-Oxobutanoate + H+ + Pyruvate => (S)-2-Aceto-2-hydroxybutanoate + CO2 in the cytosol. 2-aceto-2-hydroxybutanoate synthase (EC 2.2.1.6), encoded by WP_059751748.1 and WP_059751750.1.
- (S)-2-Aceto-2-hydroxybutanoate + H+ + NADPH <=> (R)-2,3-Dihydroxy-3-methylpentanoate + NADP+ in the cytosol. Ketol-acid reductoisomerase (2-Acetolactate) (EC 1.1.1.86), encoded by WP_059751752.1.
- (R)-2,3-Dihydroxy-3-methylpentanoate => (S)-3-Methyl-2-oxopentanoate + H2O in the cytosol. Dihydroxy-acid dehydratase (2,3-dihydroxy-3-methylpentanoate) (EC 4.2.1.9), encoded by WP_059753793.1 or WP_059756131.1.

Genes: WP_059751748.1, WP_059751750.1, WP_059753793.1, WP_059756131.1, WP_059751200.1, WP_059751390.1, WP_059752100.1, WP_059751395.1, WP_059751400.1, WP_059752133.1, WP_059752134.1, WP_059751759.1, WP_059751752.1, WP_059752271.1